Organism: Corallococcus sicarius. Proteins placed by automatic annotation (unreviewed entries).

Sub-pathway: acetoacetate and fumarate from L-phenylalanine
Step 4 of 6: homogentisate 1,2-dioxygenase (EC 1.13.11.5). Genes: hmgA (D7X12_04600, A0A3A8P080)
  homogentisate + O2 = 4-maleylacetoacetate + H(+) [RHEA:15449]

Pathway: L-phenylalanine degradation (amino-acid degradation) in Corallococcus sicarius.
